Pathway: Fanconi anemia pathway - Cynoglossus semilaevis (tongue sole)
KEGG pathway csem03460
Organism: Cynoglossus semilaevis (tongue sole) (Eukaryotes > Animals > Fishes > other Teleostei)
Derived from the reference map by orthology, which does not show that the pathway is active here.
Class: Genetic Information Processing > Replication and repair

Interactions and regulation (reference wiring, genes placed by orthology)
* The complex of atrip + atr phosphorylates fancm, fanca, fancg and fanci.
* fancm binds faap24 and cenps/cenpx.
* faap24 binds telo2.
* telo2 activates atr.
* atr phosphorylates brca1.
* The complex of usp1 + wdr48 inhibits fancl.
* The complex of fancm + fancg + fancl + faap100 + fanca + fancb + ube2t + cenps/cenpx + fancc + faap24 + hes4/hes1/103396119 [HES1] + fance + fancf ubiquitinates fanci.
* The complex of blm + rmi1 + rmi2 + top3a/top3b binds fancm and rpa1/rpa2/103395242 [RFA1].
* brip1 binds the complex of palb2 + brca2.
* brip1 activates the complex of mlh1 + pms2.
* The complex of palb2 + brca2 activates rad51c.
* brca2 activates rad51.
* fan1 activates the complex of mlh1 + pms2.

Genes
* rev3l (103380634): DNA polymerase zeta catalytic subunit [K02350; EC 2.7.7.7]
* top3a (103393334): DNA topoisomerase 3-alpha isoform X1 [K03165; EC 5.6.2.1]
* top3b (103397353): DNA topoisomerase 3-beta-1 [K03165; EC 5.6.2.1]
* polh (103386922): DNA polymerase eta [K03509; EC 2.7.7.7]
* poli (103397607): DNA polymerase iota [K03510; EC 2.7.7.7]
* polk (103398131): DNA polymerase kappa isoform X1 [K03511; EC 2.7.7.7]
* rev1 (103391715): DNA repair protein REV1 [K03515; EC 2.7.7.-]
* rad51 (103380636): DNA repair protein RAD51 homolog 1 [K04482]
* hes4 (103385044): transcription factor HES-4 isoform X1 [K06054]
* hes1 (103393710): transcription factor HES-1 [K06054]
* 103396119: transcription factor HES-1-like isoform X1 [K06054]
* atr (103379052): serine/threonine-protein kinase ATR isoform X1 [K06640; EC 2.7.11.1]
* rpa1 (103378238): replication protein A 70 kDa DNA-binding subunit [K07466]
* 103395242: replication protein A 70 kDa DNA-binding subunit-like isoform X1 [K07466]
* mlh1 (103391348): DNA mismatch repair protein Mlh1 [K08734]
* brca2 (103378186): breast cancer type 2 susceptibility protein [K08775]
* mus81 (103386116): crossover junction endonuclease MUS81 isoform X1 [K08991; EC 3.1.22.-]
* slx4 (103384093): structure-specific endonuclease subunit SLX4 isoform X1 [K10484]
* brca1 (103381460): breast cancer type 1 susceptibility protein isoform X1 [K10605; EC 2.3.2.27]
* fancl (103386986): E3 ubiquitin-protein ligase FANCL isoform X1 [K10606; EC 2.3.2.27]
* rpa2 (103387890): replication protein A 32 kDa subunit isoform X1 [K10739]
* ercc4 (103382099): DNA repair endonuclease XPF isoform X2 [K10848; EC 3.1.-.-]
* ercc1 (103392048): DNA excision repair protein ERCC-1 [K10849]
* pms2 (103382340): mismatch repair endonuclease PMS2 [K10858]
* rad51c (103384370): DNA repair protein RAD51 homolog 3 [K10870]
* eme1 (103382190): crossover junction endonuclease EME1 [K10882; EC 3.1.22.-]
* fanca (103379781): Fanconi anemia group A protein [K10888]
* fancb (103392016): Fanconi anemia group B protein isoform X1 [K10889]
* fancc (103398567): Fanconi anemia group C protein [K10890]
* fance (103384613): Fanconi anemia group E protein [K10892]
* fancf (103380200): Fanconi anemia group F protein isoform X1 [K10893]
* fancg (103398199): Fanconi anemia group G protein [K10894]
* fanci (103385227): Fanconi anemia group I protein isoform X1 [K10895]
* fancm (103377868): Fanconi anemia group M protein isoform X1 [K10896]
* palb2 (103383450): partner and localizer of BRCA2 isoform X1 [K10897]
* faap24 (103379685): Fanconi anemia core complex-associated protein 24 [K10898]
* blm (103379453): Bloom syndrome protein [K10901; EC 5.6.2.4]
* atrip (103386359): LOW QUALITY PROTEIN: ATR-interacting protein [K10905]
* rmi1 (103398156): recQ-mediated genome instability protein 1 [K10990]
* faap100 (103382362): LOW QUALITY PROTEIN: Fanconi anemia core complex-associated protein 100 [K10993]
* telo2 (103381687): telomere length regulation protein TEL2 homolog [K11137]
* cenps (103385639): centromere protein S-like [K11511]
* usp1 (103396022): ubiquitin carboxyl-terminal hydrolase 1 [K11832; EC 3.4.19.12]
* ube2t (103399029): ubiquitin-conjugating enzyme E2 T-like [K13960; EC 2.3.2.23]
* slx1b (103391605): structure-specific endonuclease subunit slx1-like isoform X1 [K15078; EC 3.6.1.-]
* cenpx (103392828): centromere protein X [K15360]
* wdr48 (103396255): LOW QUALITY PROTEIN: WD repeat-containing protein 48 [K15361]
* brip1 (103377753): Fanconi anemia group J protein isoform X1 [K15362; EC 5.6.2.3]
* fan1 (103380469): fanconi-associated nuclease 1 [K15363; EC 3.1.21.-, 3.1.4.1]
* rmi2 (103392634): recQ-mediated genome instability protein 2 [K15365]
* poln (103388662): DNA polymerase nu [K16618; EC 2.7.7.7]
